UDP-N-acetyl-alpha-D-glucosamine biosynthesis in Caenimonas sedimenti

Class: Nucleotide-sugar biosynthesis. Proteins placed by automatic annotation (unreviewed entries).

Sub-pathway: UDP-N-acetyl-alpha-D-glucosamine from N-acetyl-alpha-D-glucosamine 1-phosphate
Step 1 of 1: UDP-N-acetylglucosamine diphosphorylase (EC 2.7.7.23); glucosamine-1-phosphate N-acetyltransferase (EC 2.3.1.157). Genes: glmU (FN976_16025, A0A562ZPM1)
  N-acetyl-alpha-D-glucosamine 1-phosphate + UTP + H(+) = UDP-N-acetyl-alpha-D-glucosamine + diphosphate [RHEA:13509]
  alpha-D-glucosamine 1-phosphate + acetyl-CoA = N-acetyl-alpha-D-glucosamine 1-phosphate + CoA + H(+) [RHEA:13725]
